# Seita.9G521500 targets (part 1 of 2)

Organism: Setaria italica
Source: PlantRegMap
Method: promoter motif matches that lie in conserved elements or pass the FunTFBS conservation filter

Targets with a functional binding site (FunTFBS) (355):
Seita.1G001500, Seita.1G010700, Seita.1G010800, Seita.1G016000, Seita.1G022600, Seita.1G031800, Seita.1G049100, Seita.1G050200, Seita.1G058300, Seita.1G081200, Seita.1G105700, Seita.1G112500, Seita.1G118300, Seita.1G119600, Seita.1G130800, Seita.1G132200, Seita.1G137000, Seita.1G150500, Seita.1G167500, Seita.1G197600, Seita.1G201100, Seita.1G207600, Seita.1G207700, Seita.1G218400, Seita.1G266800,
Seita.1G272000, Seita.1G283200, Seita.1G297800, Seita.1G302800, Seita.1G307700, Seita.1G317200, Seita.1G322500, Seita.1G333500, Seita.1G350600, Seita.1G351500, Seita.1G356900, Seita.1G368900, Seita.1G369800, Seita.1G369900, Seita.2G011600, Seita.2G011900, Seita.2G022200, Seita.2G022300, Seita.2G027300, Seita.2G047000, Seita.2G047500, Seita.2G048600, Seita.2G069400, Seita.2G074400, Seita.2G078900,
Seita.2G088200, Seita.2G091400, Seita.2G093400, Seita.2G107700, Seita.2G111000, Seita.2G141800, Seita.2G142400, Seita.2G152100, Seita.2G153200, Seita.2G156400, Seita.2G182300, Seita.2G227800, Seita.2G235600, Seita.2G245100, Seita.2G248100, Seita.2G250800, Seita.2G287000, Seita.2G307600, Seita.2G307700, Seita.2G314600, Seita.2G330900, Seita.2G331800, Seita.2G349700, Seita.2G366600, Seita.2G371300,
Seita.2G377900, Seita.2G380200, Seita.2G390700, Seita.2G393300, Seita.2G394700, Seita.2G398700, Seita.2G408200, Seita.2G434400, Seita.2G445000, Seita.3G036600, Seita.3G036800, Seita.3G044600, Seita.3G057900, Seita.3G062300, Seita.3G082700, Seita.3G090200, Seita.3G126000, Seita.3G129000, Seita.3G129600, Seita.3G141400, Seita.3G146300, Seita.3G155500, Seita.3G157800, Seita.3G159300, Seita.3G170800,
Seita.3G176100, Seita.3G176200, Seita.3G182100, Seita.3G182800, Seita.3G183800, Seita.3G187600, Seita.3G190800, Seita.3G197300, Seita.3G197400, Seita.3G206500, Seita.3G211600, Seita.3G226000, Seita.3G239000, Seita.3G249800, Seita.3G249900, Seita.3G258900, Seita.3G259400, Seita.3G299500, Seita.3G306100, Seita.3G307500, Seita.3G309100, Seita.3G328400, Seita.3G328800, Seita.3G331200, Seita.3G354500,
Seita.3G377400, Seita.3G390900, Seita.3G394800, Seita.3G398200, Seita.4G002100, Seita.4G004600, Seita.4G004700, Seita.4G005200, Seita.4G018900, Seita.4G039200, Seita.4G039300, Seita.4G045800, Seita.4G046600, Seita.4G053000, Seita.4G053100, Seita.4G053300, Seita.4G054300, Seita.4G057400, Seita.4G058100, Seita.4G076800, Seita.4G082700, Seita.4G086500, Seita.4G087800, Seita.4G089600, Seita.4G095300,
Seita.4G099900, Seita.4G105700, Seita.4G108500, Seita.4G118700, Seita.4G123800, Seita.4G144900, Seita.4G147300, Seita.4G157400, Seita.4G167200, Seita.4G187100, Seita.4G201000, Seita.4G202300, Seita.4G205600, Seita.4G220700, Seita.4G233800, Seita.4G238200, Seita.4G243500, Seita.4G249700, Seita.4G252900, Seita.4G260200, Seita.4G260300, Seita.4G262000, Seita.4G262400, Seita.4G265600, Seita.4G267700,
Seita.4G276200, Seita.4G282200, Seita.4G287100, Seita.5G011900, Seita.5G012300, Seita.5G021200, Seita.5G025000, Seita.5G035400, Seita.5G061900, Seita.5G068900, Seita.5G071400, Seita.5G082900, Seita.5G084500, Seita.5G124900, Seita.5G130000, Seita.5G144900, Seita.5G146300, Seita.5G165500, Seita.5G174800, Seita.5G177000, Seita.5G189100, Seita.5G193600, Seita.5G197400, Seita.5G223700, Seita.5G227000,
Seita.5G240300, Seita.5G248400, Seita.5G250500, Seita.5G253200, Seita.5G261600, Seita.5G265700, Seita.5G294300, Seita.5G307600, Seita.5G321700, Seita.5G329700, Seita.5G338400, Seita.5G348000, Seita.5G369700, Seita.5G371300, Seita.5G373200, Seita.5G375600, Seita.5G381700, Seita.5G414500, Seita.5G416600, Seita.5G423900, Seita.5G444200, Seita.5G457400, Seita.5G458800, Seita.5G462900, Seita.5G465300,
Seita.6G002400, Seita.6G002500, Seita.6G024200, Seita.6G029900, Seita.6G034200, Seita.6G045700, Seita.6G054800, Seita.6G067100, Seita.6G068900, Seita.6G076800, Seita.6G081600, Seita.6G102300, Seita.6G116300, Seita.6G127900, Seita.6G128300, Seita.6G151900, Seita.6G160200, Seita.6G184900, Seita.6G198500, Seita.6G201800, Seita.6G222100, Seita.6G231500, Seita.6G231600, Seita.6G242400, Seita.6G248700,
Seita.6G254700, Seita.7G003700, Seita.7G019700, Seita.7G071000, Seita.7G089600, Seita.7G094200, Seita.7G121200, Seita.7G129400, Seita.7G129800, Seita.7G143900, Seita.7G144400, Seita.7G146100, Seita.7G150800, Seita.7G155600, Seita.7G157300, Seita.7G161800, Seita.7G176700, Seita.7G185600, Seita.7G197600, Seita.7G212600, Seita.7G228300, Seita.7G234200, Seita.7G234700, Seita.7G254000, Seita.7G261700,
Seita.7G264700, Seita.7G302100, Seita.7G319900, Seita.7G321900, Seita.7G322900, Seita.8G017400, Seita.8G025600, Seita.8G029100, Seita.8G031500, Seita.8G034300, Seita.8G039200, Seita.8G054400, Seita.8G081000, Seita.8G083100, Seita.8G097500, Seita.8G132700, Seita.8G163100, Seita.8G199200, Seita.8G227400, Seita.9G015800, Seita.9G048600, Seita.9G075900, Seita.9G091200, Seita.9G091300, Seita.9G092100,
Seita.9G095800, Seita.9G097700, Seita.9G106100, Seita.9G108900, Seita.9G113100, Seita.9G114000, Seita.9G116500, Seita.9G136900, Seita.9G137600, Seita.9G155800, Seita.9G159800, Seita.9G164100, Seita.9G164300, Seita.9G168200, Seita.9G168400, Seita.9G169600, Seita.9G174300, Seita.9G183600, Seita.9G185500, Seita.9G195700, Seita.9G203600, Seita.9G213200, Seita.9G214600, Seita.9G214900, Seita.9G215000,
Seita.9G243800, Seita.9G305100, Seita.9G305300, Seita.9G310000, Seita.9G331800, Seita.9G337700, Seita.9G395400, Seita.9G402500, Seita.9G406100, Seita.9G407700, Seita.9G411300, Seita.9G411400, Seita.9G413600, Seita.9G414500, Seita.9G414600, Seita.9G435400, Seita.9G442600, Seita.9G478100, Seita.9G488800, Seita.9G490200, Seita.9G491000, Seita.9G509600, Seita.9G521400, Seita.9G529800, Seita.9G546300,
Seita.9G555900, Seita.9G567700, Seita.9G572800, Seita.J003800, Seita.J004800

Targets with a motif in a conserved element (1596):
Seita.1G002100, Seita.1G002200, Seita.1G002400, Seita.1G005200, Seita.1G009000, Seita.1G011800, Seita.1G019900, Seita.1G020300, Seita.1G033000, Seita.1G034600, Seita.1G035000, Seita.1G035100, Seita.1G036900, Seita.1G037700, Seita.1G046200, Seita.1G047000, Seita.1G055200, Seita.1G055900, Seita.1G057400, Seita.1G057500, Seita.1G057800, Seita.1G058600, Seita.1G066100, Seita.1G072900, Seita.1G080400,
Seita.1G082700, Seita.1G090100, Seita.1G090200, Seita.1G091800, Seita.1G092300, Seita.1G095100, Seita.1G099200, Seita.1G099600, Seita.1G104600, Seita.1G114800, Seita.1G118200, Seita.1G121500, Seita.1G137900, Seita.1G149200, Seita.1G156400, Seita.1G165600, Seita.1G168700, Seita.1G169600, Seita.1G169700, Seita.1G173100, Seita.1G173400, Seita.1G173800, Seita.1G177000, Seita.1G177900, Seita.1G178200,
Seita.1G181200, Seita.1G181500, Seita.1G183900, Seita.1G184000, Seita.1G184100, Seita.1G189500, Seita.1G193700, Seita.1G195200, Seita.1G196400, Seita.1G198000, Seita.1G199000, Seita.1G199100, Seita.1G199300, Seita.1G199400, Seita.1G201000, Seita.1G203200, Seita.1G208300, Seita.1G211400, Seita.1G218300, Seita.1G221500, Seita.1G222700, Seita.1G229000, Seita.1G229100, Seita.1G230800, Seita.1G231600,
Seita.1G234900, Seita.1G235700, Seita.1G235900, Seita.1G236100, Seita.1G237500, Seita.1G243200, Seita.1G245400, Seita.1G247100, Seita.1G249000, Seita.1G249300, Seita.1G249400, Seita.1G257200, Seita.1G257300, Seita.1G257500, Seita.1G265100, Seita.1G266400, Seita.1G271700, Seita.1G276100, Seita.1G277700, Seita.1G277800, Seita.1G283400, Seita.1G284700, Seita.1G294300, Seita.1G294900, Seita.1G297200,
Seita.1G301300, Seita.1G302600, Seita.1G302700, Seita.1G304100, Seita.1G305100, Seita.1G310400, Seita.1G314200, Seita.1G314500, Seita.1G315500, Seita.1G316500, Seita.1G319900, Seita.1G320000, Seita.1G324200, Seita.1G328100, Seita.1G328200, Seita.1G329200, Seita.1G329300, Seita.1G330000, Seita.1G330500, Seita.1G331800, Seita.1G331900, Seita.1G332200, Seita.1G332500, Seita.1G333200, Seita.1G334900,
Seita.1G341200, Seita.1G341300, Seita.1G342800, Seita.1G343400, Seita.1G343800, Seita.1G344300, Seita.1G345200, Seita.1G350000, Seita.1G350300, Seita.1G351900, Seita.1G353300, Seita.1G355000, Seita.1G356000, Seita.1G356100, Seita.1G358000, Seita.1G359300, Seita.1G361100, Seita.1G363000, Seita.1G363900, Seita.1G364100, Seita.1G364200, Seita.1G364300, Seita.1G365800, Seita.1G367400, Seita.1G367500,
Seita.1G368800, Seita.1G369700, Seita.1G370800, Seita.1G370900, Seita.1G373200, Seita.1G374100, Seita.1G377100, Seita.1G377500, Seita.1G378800, Seita.1G378900, Seita.2G001300, Seita.2G001700, Seita.2G002700, Seita.2G004100, Seita.2G004600, Seita.2G007300, Seita.2G014400, Seita.2G019200, Seita.2G026200, Seita.2G027900, Seita.2G032100, Seita.2G033000, Seita.2G035100, Seita.2G035500, Seita.2G035800,
Seita.2G037000, Seita.2G043000, Seita.2G044600, Seita.2G046200, Seita.2G046800, Seita.2G047300, Seita.2G049600, Seita.2G055300, Seita.2G058300, Seita.2G059900, Seita.2G070100, Seita.2G071000, Seita.2G071100, Seita.2G076600, Seita.2G078500, Seita.2G081900, Seita.2G082400, Seita.2G087700, Seita.2G088500, Seita.2G090500, Seita.2G090800, Seita.2G094400, Seita.2G095100, Seita.2G096900, Seita.2G103600,
Seita.2G108000, Seita.2G109600, Seita.2G111300, Seita.2G121500, Seita.2G124300, Seita.2G124400, Seita.2G125900, Seita.2G128900, Seita.2G130000, Seita.2G130400, Seita.2G131700, Seita.2G133500, Seita.2G134300, Seita.2G136000, Seita.2G136700, Seita.2G139100, Seita.2G139200, Seita.2G140100, Seita.2G141600, Seita.2G143200, Seita.2G145200, Seita.2G159000, Seita.2G159600, Seita.2G160100, Seita.2G165700,
Seita.2G167400, Seita.2G172900, Seita.2G173800, Seita.2G176300, Seita.2G178100, Seita.2G181700, Seita.2G181800, Seita.2G181900, Seita.2G185300, Seita.2G185500, Seita.2G186200, Seita.2G189300, Seita.2G191500, Seita.2G192000, Seita.2G193000, Seita.2G194000, Seita.2G194500, Seita.2G195300, Seita.2G195400, Seita.2G199400, Seita.2G200300, Seita.2G201300, Seita.2G203500, Seita.2G203600, Seita.2G204000,
Seita.2G204800, Seita.2G205400, Seita.2G209400, Seita.2G212300, Seita.2G213400, Seita.2G214200, Seita.2G216900, Seita.2G223500, Seita.2G223600, Seita.2G224100, Seita.2G224700, Seita.2G226500, Seita.2G226600, Seita.2G228600, Seita.2G228800, Seita.2G229600, Seita.2G233700, Seita.2G233800, Seita.2G236900, Seita.2G238200, Seita.2G238300, Seita.2G240900, Seita.2G242500, Seita.2G244100, Seita.2G244700,
Seita.2G245800, Seita.2G247200, Seita.2G249100, Seita.2G249700, Seita.2G250500, Seita.2G253300, Seita.2G253400, Seita.2G254800, Seita.2G257700, Seita.2G258300, Seita.2G258500, Seita.2G262500, Seita.2G264200, Seita.2G264800, Seita.2G269000, Seita.2G271700, Seita.2G271800, Seita.2G272700, Seita.2G278000, Seita.2G279500, Seita.2G281500, Seita.2G281800, Seita.2G285900, Seita.2G286100, Seita.2G286800,
Seita.2G289700, Seita.2G289900, Seita.2G291100, Seita.2G291200, Seita.2G294100, Seita.2G294500, Seita.2G300800, Seita.2G302200, Seita.2G303500, Seita.2G303600, Seita.2G304500, Seita.2G304600, Seita.2G304900, Seita.2G306100, Seita.2G306300, Seita.2G308100, Seita.2G311000, Seita.2G314400, Seita.2G314500, Seita.2G316300, Seita.2G317300, Seita.2G318800, Seita.2G319000, Seita.2G320200, Seita.2G320900,
Seita.2G322000, Seita.2G322900, Seita.2G326100, Seita.2G326300, Seita.2G326400, Seita.2G326500, Seita.2G328700, Seita.2G331200, Seita.2G331300, Seita.2G333600, Seita.2G334200, Seita.2G336600, Seita.2G339000, Seita.2G339100, Seita.2G341400, Seita.2G350900, Seita.2G352700, Seita.2G355900, Seita.2G360200, Seita.2G361400, Seita.2G361500, Seita.2G366700, Seita.2G368100, Seita.2G368300, Seita.2G369100,
Seita.2G372800, Seita.2G373000, Seita.2G373100, Seita.2G377800, Seita.2G380800, Seita.2G382200, Seita.2G386400, Seita.2G386600, Seita.2G387500, Seita.2G387800, Seita.2G393100, Seita.2G393900, Seita.2G395900, Seita.2G396600, Seita.2G396900, Seita.2G399900, Seita.2G400200, Seita.2G400300, Seita.2G405600, Seita.2G405700, Seita.2G409600, Seita.2G409800, Seita.2G411100, Seita.2G411200, Seita.2G412000,
Seita.2G413200, Seita.2G414200, Seita.2G415800, Seita.2G417900, Seita.2G419000, Seita.2G419100, Seita.2G419700, Seita.2G421300, Seita.2G421400, Seita.2G422100, Seita.2G423300, Seita.2G425300, Seita.2G426500, Seita.2G426800, Seita.2G426900, Seita.2G428500, Seita.2G430400, Seita.2G430700, Seita.2G435500, Seita.2G435700, Seita.2G437300, Seita.2G442800, Seita.3G000100, Seita.3G000200, Seita.3G000800,
Seita.3G001800, Seita.3G003500, Seita.3G004200, Seita.3G004300, Seita.3G006600, Seita.3G006700, Seita.3G011500, Seita.3G013000, Seita.3G013100, Seita.3G013200, Seita.3G014900, Seita.3G015700, Seita.3G023300, Seita.3G024400, Seita.3G026500, Seita.3G026600, Seita.3G027300, Seita.3G029900, Seita.3G031100, Seita.3G034600, Seita.3G036500, Seita.3G038900, Seita.3G039100, Seita.3G039200, Seita.3G042400,
Seita.3G042500, Seita.3G043300, Seita.3G044500, Seita.3G046200, Seita.3G048700, Seita.3G053700, Seita.3G059200, Seita.3G063200, Seita.3G065100, Seita.3G066500, Seita.3G068100, Seita.3G074100, Seita.3G074200, Seita.3G074500, Seita.3G078400, Seita.3G079600, Seita.3G079700, Seita.3G081100, Seita.3G085200, Seita.3G086100, Seita.3G086500, Seita.3G086700, Seita.3G087500, Seita.3G089700, Seita.3G089800,
Seita.3G090000, Seita.3G095000, Seita.3G099400, Seita.3G100600, Seita.3G100800, Seita.3G102100, Seita.3G102600, Seita.3G102900, Seita.3G103000, Seita.3G103100, Seita.3G105100, Seita.3G111100, Seita.3G114400, Seita.3G114800, Seita.3G115000, Seita.3G121900, Seita.3G122300, Seita.3G125900, Seita.3G129100, Seita.3G133800, Seita.3G135200, Seita.3G137300, Seita.3G137400, Seita.3G137700, Seita.3G137900,
Seita.3G140800, Seita.3G140900, Seita.3G142500, Seita.3G145400, Seita.3G150000, Seita.3G150100, Seita.3G150300, Seita.3G152400, Seita.3G153000, Seita.3G153300, Seita.3G153800, Seita.3G155200, Seita.3G160500, Seita.3G160600, Seita.3G161500, Seita.3G161700, Seita.3G163800, Seita.3G163900, Seita.3G164300, Seita.3G166300, Seita.3G167400, Seita.3G168300, Seita.3G169800, Seita.3G171900, Seita.3G172700,
Seita.3G173600, Seita.3G178600, Seita.3G181800, Seita.3G182000, Seita.3G182500, Seita.3G183100, Seita.3G184000, Seita.3G187500, Seita.3G187700, Seita.3G188100, Seita.3G189400, Seita.3G191900, Seita.3G192000, Seita.3G192400, Seita.3G194600, Seita.3G194700, Seita.3G195200, Seita.3G195400, Seita.3G206800, Seita.3G209300, Seita.3G210100, Seita.3G210600, Seita.3G210800, Seita.3G210900, Seita.3G213200,
Seita.3G213700, Seita.3G214300, Seita.3G214700, Seita.3G217900, Seita.3G221000, Seita.3G225700, Seita.3G226500, Seita.3G226700, Seita.3G231300, Seita.3G231500, Seita.3G232200, Seita.3G238500, Seita.3G239100, Seita.3G243000, Seita.3G246100, Seita.3G252000, Seita.3G252300, Seita.3G253100, Seita.3G253200, Seita.3G253700, Seita.3G254300, Seita.3G256400, Seita.3G259600, Seita.3G261900, Seita.3G263000,
Seita.3G264000, Seita.3G264100, Seita.3G267000, Seita.3G270100, Seita.3G270800, Seita.3G273100, Seita.3G274300, Seita.3G275300, Seita.3G276400, Seita.3G276500, Seita.3G278900, Seita.3G286400, Seita.3G286600, Seita.3G295200, Seita.3G299900, Seita.3G302300, Seita.3G302600, Seita.3G304700, Seita.3G307200, Seita.3G310000, Seita.3G310600, Seita.3G319000, Seita.3G324500, Seita.3G327700, Seita.3G330100,
Seita.3G330200, Seita.3G330300, Seita.3G332800, Seita.3G333700, Seita.3G334500, Seita.3G334900, Seita.3G335100, Seita.3G343200, Seita.3G343300, Seita.3G344000, Seita.3G344200, Seita.3G344800, Seita.3G345800, Seita.3G346000, Seita.3G346300, Seita.3G348500, Seita.3G349700, Seita.3G349800, Seita.3G350900, Seita.3G352700, Seita.3G353100, Seita.3G354800, Seita.3G357400, Seita.3G357800, Seita.3G357900,
Seita.3G361900, Seita.3G366200, Seita.3G366300, Seita.3G370300, Seita.3G370700, Seita.3G373100, Seita.3G384700, Seita.3G385700, Seita.3G386700, Seita.3G387800, Seita.3G388900, Seita.3G389400, Seita.3G392200, Seita.3G400500, Seita.3G401100, Seita.3G402900, Seita.3G404500, Seita.3G406800, Seita.3G407900, Seita.4G003400, Seita.4G008300, Seita.4G012100, Seita.4G012200, Seita.4G013000, Seita.4G013500
